A KEGG organism pathway
Organism: Corynebacterium riegelii (Prokaryotes > Bacteria > Actinomycetota > Corynebacterium)
The steps and any description are KEGG's general ones. This genome's genes are matched to them by orthology.
Only part of this genome's gene assignments is listed here.

## Reactions
- Formamide => Ammonia. Formamide + H2O <=> Formate + Ammonia (R00524, EC 3.5.1.49). Catalysed by formamidase: AK829_00695.
- Glycine <=> L-Serine. 5,10-Methylenetetrahydrofolate + Glycine + H2O <=> Tetrahydrofolate + L-Serine (R00945, EC 2.1.2.1). Catalysed by glycine hydroxymethyltransferase: AK829_05545.

The pathway described above: Cyanoamino acid metabolism - Corynebacterium riegelii
KEGG pathway crie00460
Class: Metabolism > Metabolism of other amino acids
